AGORA2 Fusobacterium periodonticum ATCC 33693: Pyrimidine synthesis
Organism: Fusobacterium periodonticum ATCC 33693
6 reactions and 13 genes.

1. Carbamoyl-Phosphate Synthase (Glutamine-Hydrolysing), EC 6.3.5.5
   2 ATP + L-glutamine + H2O + Bicarbonate → 2 ADP + Carbamoyl phosphate + L-glutamate + 2 H+ + phosphate  (cytosol)
   Genes: 546275.3.1645_4.peg or 546275.3.1646_1.peg
   Rhea 18636; KEGG R00575; MetaNetX MNXR96485

2. aspartate carbamoyltransferase, EC 2.1.3.2
   L-aspartate + Carbamoyl phosphate → N-Carbamoyl-L-aspartate + H+ + phosphate  (cytosol)
   Genes: 546275.3.1643_5.peg
   Rhea 20016; KEGG R01397; MetaNetX MNXR96080

3. Dihydroorotase, EC 3.5.2.3
   (S)-dihydroorotate + H2O ⇌ N-Carbamoyl-L-aspartate + H+  (cytosol)
   Genes: 546275.3.1644_6.peg
   Rhea 24299; KEGG R01993; MetaNetX MNXR97428

4. Orotidine-5-phosphate pyrophosphate phosphoribosyltransferase, EC 2.4.2.10
   Orotate + 5-Phospho-alpha-D-ribose 1-diphosphate → Orotidine 5-phosphate + Diphosphate  (cytosol)
   Genes: 546275.3.2104_13.peg
   MetaNetX MNXR69599

5. Orotidine-5-Phosphate Decarboxylase, EC 4.1.1.23
   H+ + Orotidine 5-phosphate → CO2 + UMP  (cytosol)
   Genes: 546275.3.2103_14.peg
   Rhea 11599; KEGG R00965; MetaNetX MNXR102190

6. yUMP synthetase, EC 4.2.1.70
   alpha-D-Ribose 5-phosphate + uracil ⇌ H2O + Pseudouridine 5-phosphate  (cytosol)
   Genes: (truA [FUSPEROL_RS05535] and truB [FUSPEROL_RS09380]) or ((FUSPEROL_RS11425 or FUSPEROL_RS08510) and FUSPEROL_RS11145 and (FUSPEROL_RS00365 or FUSPEROL_RS07395) and unknown genes and FUSPEROL_RS08510 [WP_005974092.1])
   MetaNetX MNXR70083

Genes: 546275.3.1643_5.peg, 546275.3.1645_4.peg, 546275.3.1646_1.peg, 546275.3.1644_6.peg, 546275.3.2103_14.peg, 546275.3.2104_13.peg, truA, truB, FUSPEROL_RS11425, FUSPEROL_RS08510, FUSPEROL_RS11145, FUSPEROL_RS00365, FUSPEROL_RS07395